Oxidative phosphorylation - Bacteroides xylanisolvens
KEGG pathway bxy00190
Organism: Bacteroides xylanisolvens (Prokaryotes > Bacteria > Bacteroidota > Bacteroides)
The steps and any description are KEGG's general ones. This genome's genes are matched to them by orthology.
Class: Metabolism > Energy metabolism

Reactions
* Succinate + Quinone => Fumarate + Hydroquinone. Quinone + Succinate <=> Hydroquinone + Fumarate (R02164, EC 1.3.5.1). Catalysed by succinate dehydrogenase flavoprotein subunit: BXY_21330; succinate dehydrogenase iron-sulfur subunit: BXY_21340; succinate dehydrogenase cytochrome b subunit: BXY_21320.
* Ubiquinone + NADH + H+ => Ubiquinol + NAD+. Ubiquinone + NADH + H+ + 4 H+ <=> Ubiquinol + NAD+ + 4 H+ (R11945, EC 7.1.1.2). Catalysed by NADH-quinone oxidoreductase subunit A: BXY_31590; NADH-quinone oxidoreductase subunit B: BXY_31580; NADH-quinone oxidoreductase subunit H: BXY_31560; NADH-quinone oxidoreductase subunit I: BXY_31550; NADH-quinone oxidoreductase subunit J: BXY_31540; NADH-quinone oxidoreductase subunit K: BXY_31530; NADH-quinone oxidoreductase subunit L: BXY_31520; NADH-quinone oxidoreductase subunit M: BXY_31510; NADH-quinone oxidoreductase subunit N: BXY_31500; NADH-quinone oxidoreductase subunit C/D: BXY_31570.

Other genes on the map
* BXY_07920: cytochrome bd quinol oxidase subunit 1 apoprotein [K00425; EC 7.1.1.7]
* BXY_07910: cytochrome bd quinol oxidase subunit 2 apoprotein [K00426; EC 7.1.1.7]
* BXY_13610: Polyphosphate kinase [K00937; EC 2.7.4.1]
* BXY_02680: ATP synthase F0 subcomplex A subunit [K02108]
* BXY_02700: F-type H+-transporting ATPase subunit b [K02109]
* BXY_02690: F-type H+-transporting ATPase subunit c [K02110]
* BXY_02720: proton translocating ATP synthase, F1 alpha subunit [K02111; EC 7.1.2.2, 7.2.2.1]
* BXY_02650: ATP synthase, F1 beta subunit [K02112; EC 7.1.2.2, 7.2.2.1]
* BXY_02710: F-type H+-transporting ATPase subunit delta [K02113]
* BXY_02660: F-type H+-transporting ATPase subunit epsilon [K02114]
* BXY_02730: F-type H+-transporting ATPase subunit gamma [K02115]
* BXY_00130: Archaeal/vacuolar-type H+-ATPase subunit A [K02117; EC 7.1.2.2, 7.2.2.1]
* BXY_00140: V/A-type H+/Na+-transporting ATPase subunit B [K02118]
* BXY_00110: V/A-type H+/Na+-transporting ATPase subunit E [K02121]
* BXY_00160: V/A-type H+/Na+-transporting ATPase subunit I [K02123]
* BXY_00170: V/A-type H+/Na+-transporting ATPase subunit K [K02124]
* BXY_45550: NADH dehydrogenase, FAD-containing subunit [K03885; EC 1.6.5.9]

Modules complete in this genome
* F-type ATPase, prokaryotes and chloroplasts (M00157)
